XMP biosynthesis via de novo pathway in Sulfurimonas crateris

Class: Purine metabolism. Proteins placed by automatic annotation (unreviewed entries).

Sub-pathway: XMP from IMP
Step 1 of 1: IMP dehydrogenase (EC 1.1.1.205). Genes: guaB (FCU45_02965, A0A4U2Z797)
  IMP + NAD(+) + H2O = XMP + NADH + H(+) [RHEA:11708]
